Fatty acid biosynthesis in Chryseobacterium piscicola

Class: Lipid metabolism. Proteins placed by automatic annotation (unreviewed entries).

Member: beta-ketoacyl-[acyl-carrier-protein] synthase III (EC 2.3.1.180). Genes: fabH (B0A70_00025, A0A1N7MGG6)
  malonyl-[ACP] + acetyl-CoA + H(+) = 3-oxobutanoyl-[ACP] + CO2 + CoA [RHEA:12080]
Member: 3-oxoacyl-[acyl-carrier-protein] reductase (EC 1.1.1.100). Genes: B0A70_05785 (A0A1N7JWV2)
  a (3R)-hydroxyacyl-[ACP] + NADP(+) = a 3-oxoacyl-[ACP] + NADPH + H(+) [RHEA:17397]
Member: beta-ketoacyl-[acyl-carrier-protein] synthase I (EC 2.3.1.41); beta-ketoacyl-[acyl-carrier-protein] synthase II (EC 2.3.1.179). Genes: B0A70_04670 (A0A1N7KAJ1), B0A70_14940 (A0A1N7N852)
  a fatty acyl-[ACP] + malonyl-[ACP] + H(+) = a 3-oxoacyl-[ACP] + holo-[ACP] + CO2 [RHEA:22836]
  (9Z)-hexadecenoyl-[ACP] + malonyl-[ACP] + H(+) = 3-oxo-(11Z)-octadecenoyl-[ACP] + holo-[ACP] + CO2 [RHEA:55040]
Other members. Genes: acpP (B0A70_14945, A0A1N7N850), B0A70_11300 (A0A1N7NC26)
